Organism: Helianthus annuus
Source: MapMan bin assignment (PLAZA 5.0)

Genes assigned to this bin (2):
- HanXRQChr14g0446441
- HanXRQChr08g0214751

MapMan bin: Amino acid metabolism > degradation > gamma-aminobutyrate (GABA) > gamma-aminobutyric acid pyruvate transaminase
Identifier: 4.2.2.1
Parent bin: Amino acid metabolism > degradation > gamma-aminobutyrate (GABA)
